Organism: Planktothrix agardhii NIVA-CYA 126/8. Proteins placed by automatic annotation (unreviewed entries).

Sub-pathway: (S)-malate from fumarate
Step 1 of 1: fumarate hydratase (EC 4.2.1.2). Genes: fumC (A19Y_3932, A0A073CX95)
  (S)-malate = fumarate + H2O [RHEA:12460]

Sub-pathway: isocitrate from oxaloacetate
Step 1 of 2: citrate synthase (unknown stereospecificity) (EC 2.3.3.16); citrate (Si)-synthase (EC 2.3.3.1). Genes: A19Y_1915 (A0A073CS98)
  oxaloacetate + acetyl-CoA + H2O = citrate + CoA + H(+) [RHEA:16845]
Step 2 of 2: aconitate hydratase (EC 4.2.1.3); 2-methylisocitrate dehydratase (EC 4.2.1.99). Genes: acnB (A19Y_4483, A0A073CMH0)
  citrate = D-threo-isocitrate [RHEA:10336]
  (2S,3R)-3-hydroxybutane-1,2,3-tricarboxylate = 2-methyl-cis-aconitate + H2O [RHEA:17941]

Pathway: tricarboxylic acid cycle (carbohydrate metabolism) in Planktothrix agardhii NIVA-CYA 126/8.
